Citric Acid Cycle in Conexibacter woesei DSM 14684
Subsystem of EMBL GEMs Conexibacter woesei DSM 14684, a genome-scale metabolic model of Conexibacter woesei DSM 14684. It holds 11 reactions and 13 genes.
The model file names no subsystems; reactions are grouped by the subsystem or pathway that their identifiers have in BiGG, VMH, KEGG or MetaCyc, so a group may be only a fragment of its pathway.

1. Oxoglutarate dehydrogenase (dihydrolipoamide S-succinyltransferase) (AKGDb), EC 2.3.1.61
   CoA + S Succinyldihydrolipoamide -> Succinyl-CoA + Dihydrolipoamide  (cytosol)
   Genes: WP_041730820.1

2. Succinyl-CoA synthetase (ADP-forming) (SUCOAS), EC 6.2.1.5
   ATP + CoA + Succinate <-> ADP + Phosphate + Succinyl-CoA  (cytosol)
   Genes: (WP_012935679.1 and WP_012937000.1) or (WP_012936999.1 and WP_012937000.1)

3. Fumarase (FUM), EC 4.2.1.2
   Fumarate + H2O <-> L-Malate  (cytosol)
   Genes: WP_012937305.1

4. Malate dehydrogenase (MDH), EC 1.1.1.37
   L-Malate + NAD+ <-> H+ + NADH + Oxaloacetate  (cytosol)
   Genes: WP_012936737.1

5. Citrate synthase (CS), EC 2.3.3.3
   Acetyl-CoA + H2O + Oxaloacetate -> Citrate + CoA + H+  (cytosol)
   Genes: WP_012932572.1 or WP_012937266.1

6. Aconitase (ACONT), EC 4.2.1.3
   Citrate <-> Isocitrate  (cytosol)
   Genes: WP_012932483.1

7. Aconitase (half-reaction B, Isocitrate hydro-lyase) (ACONTb), EC 4.2.1.3
   Cis-Aconitate + H2O <-> Isocitrate  (cytosol)
   Genes: WP_012932483.1

8. Isocitrate dehydrogenase (NADP) (ICDHyr), EC 1.1.1.42
   Isocitrate + NADP+ <-> 2-Oxoglutarate + CO2 + NADPH  (cytosol)
   Genes: WP_012932397.1

9. 2 oxoglutarate decarboxylase (OXGDC), EC 4.1.1.71
   2-Oxoglutarate + H+ -> CO2 + Succinic semialdehyde  (cytosol)
   Genes: WP_012932526.1 or WP_049793318.1

10. Aconitase (half-reaction A, Citrate hydro-lyase) (ACONTa), EC 4.2.1.3
   Citrate <-> Cis-Aconitate + H2O  (cytosol)
   Genes: WP_012932483.1

11. Citrate lyase (CITL), EC 4.1.3.6
   Citrate -> Acetate + Oxaloacetate  (cytosol)
   Genes: WP_012933660.1

Genes: WP_012932483.1, WP_041730820.1, WP_012933660.1, WP_012932572.1, WP_012937266.1, WP_012937305.1, WP_012932397.1, WP_012936737.1, WP_012932526.1, WP_049793318.1, WP_012935679.1, WP_012937000.1, WP_012936999.1